Organism: Chenopodium quinoa
Source: MapMan bin assignment (PLAZA 5.0)

Genes assigned to this bin (2):
- LOC110688679 (ubiquitin-fold modifier-conjugating enzyme 1)
- AUR62035408

MapMan bin: Protein homeostasis > ubiquitin-proteasome system > ubiquitin-fold protein conjugation > UFM conjugation > UFM-conjugation E2 protein
Identifier: 19.2.2.6.3
Parent bin: Protein homeostasis > ubiquitin-proteasome system > ubiquitin-fold protein conjugation > UFM conjugation
